Organism: Oryza alta
Source: MapMan bin assignment (PLAZA 5.0)

Genes assigned to this bin (1):
- GWHGAZTO027677

MapMan bin: DNA damage response > nonhomologous end-joining (NHEJ) repair > Ku70-Ku80 helicase complex > component KU80
Identifier: 14.4.1.2
Parent bin: DNA damage response > nonhomologous end-joining (NHEJ) repair > Ku70-Ku80 helicase complex
